Methionine Metabolism in Paenibacillus sanguinis 2301083 DSM 16941
Subsystem of EMBL GEMs Paenibacillus sanguinis 2301083 DSM 16941, a genome-scale metabolic model of Paenibacillus sanguinis 2301083 DSM 16941. It holds 17 reactions and 12 genes.
The model file names no subsystems; reactions are grouped by the subsystem or pathway that their identifiers have in BiGG, VMH, KEGG or MetaCyc, so a group may be only a fragment of its pathway.

- Acetyl-CoA + L-Homoserine <-> Coenzyme A + O Acetyl L homoserine in the cytosol. Homoserine O trans acetylase (EC 2.3.1.31), encoded by WP_018753902.1.
- Hydrogen sulfide + O Acetyl L homoserine -> Acetate + H+ + L-Homocysteine in the cytosol. O acetylhomoserine  thiol  lyase (EC 2.5.1.49), encoded by WP_018753077.1 or WP_018753902.1.
- S-Adenosyl-L-homocysteine + H2O <-> Adenosine + L-Homocysteine in the cytosol. Adenosylhomocysteinase (EC 3.3.1.1), encoded by WP_018753263.1.
- S-Adenosyl-L-methionine + L-Homocysteine -> S-Adenosyl-L-homocysteine + H+ + L-Methionine in the cytosol. Homocysteine S-methyltransferase (EC 2.1.1.10), encoded by WP_018751584.1.
- S-Adenosyl-L-homocysteine + H2O -> Adenine + S-Ribosyl-L-homocysteine in the cytosol. S-adenosylhomocysteine nucleosidase (EC 3.2.2.9), encoded by WP_018751607.1.
- ATP + H2O + L-Methionine -> S-Adenosyl-L-methionine + Phosphate + Diphosphate in the cytosol. Methionine adenosyltransferase (EC 2.5.1.6), encoded by WP_018749998.1.
- H2O + L-Methionine -> 2-Oxobutanoate + Ammonium + Methanethiol in the cytosol. Methionine g lyase (EC 4.4.1.11), encoded by WP_018752860.1.
- 5-Methyltetrahydrofolate + L-Homocysteine -> H+ + L-Methionine + 5,6,7,8-Tetrahydrofolate in the cytosol. Methionine synthase (EC 2.1.1.13), encoded by WP_018752088.1 or WP_018752845.1.
- 5-Methyltetrahydrofolate + L-Homocysteine -> L-Methionine + 5,6,7,8-Tetrahydrofolate in the cytosol. METS (EC 2.1.1.13), encoded by WP_018752845.1.
- L-Cysteine + O Acetyl L homoserine -> Acetate + L-Cystathionine + H+ in the cytosol. Metb1 (EC 2.5.1.48), encoded by WP_018753077.1.
- L-Cystathionine + H2O -> 2-Oxobutanoate + L-Cysteine + Ammonium in the cytosol. Cystathionine g lyase (EC 4.4.1.1), encoded by WP_018753077.1.
- L-Cysteine + O-Succinyl-L-homoserine -> L-Cystathionine + H+ + Succinate in the cytosol. O-succinylhomoserine lyase (L-cysteine) (EC 2.5.1.48), encoded by WP_018753077.1 or WP_018753902.1.
- L-Cystathionine + H2O -> L-Homocysteine + Ammonium + Pyruvate in the cytosol. Cystathionine b-lyase (EC 4.4.1.8), encoded by WP_018752878.1 or WP_018753077.1 or WP_018753078.1.
- L-Homoserine + Succinyl-CoA -> Coenzyme A + O-Succinyl-L-homoserine in the cytosol. Homoserine O-succinyltransferase (EC 2.3.1.46), encoded by WP_018753076.1.
- Hydrogen sulfide + O-Succinyl-L-homoserine -> L-Homocysteine + Succinate in the cytosol. O succinylhomoserine lyase  H2S (EC 2.5.1.-, 2.5.1.48), encoded by WP_018753077.1.
- Hydrogen sulfide + O-Succinyl-L-homoserine -> H+ + L-Homocysteine + Succinate in the cytosol. O-succinylhomoserine lyase (H2S) (EC 2.5.1.48), encoded by WP_018753077.1 or WP_018753902.1.
- H2O + O-Succinyl-L-homoserine -> 2-Oxobutanoate + H+ + Ammonium + Succinate in the cytosol. O succinylhomoserine lyase  elimination   reversible (EC 4.2.99.9), encoded by WP_018753077.1.

Genes: WP_018753263.1, WP_018751607.1, WP_018753077.1, WP_018753902.1, WP_018752878.1, WP_018753078.1, WP_018751584.1, WP_018753076.1, WP_018749998.1, WP_018752860.1, WP_018752088.1, WP_018752845.1